MapMan bin: Lipid metabolism > glycerolipid biosynthesis > phosphatidylethanolamine > mitochondrial phosphatidylserine decarboxylation pathway > membrane juxtaposition-dependent route > MICOS complex > component Mic60
Species: Trifolium pratense
Database: MapMan bin assignment (PLAZA 5.0)
Identifier: 5.2.4.3.2.1.1
Parent bin: Lipid metabolism > glycerolipid biosynthesis > phosphatidylethanolamine > mitochondrial phosphatidylserine decarboxylation pathway > membrane juxtaposition-dependent route > MICOS complex

Genes assigned to this bin (1):
- TPR.G2186
